# DNA damage response > homologous recombination repair (HR) > DNA resection MRE11-RAD50-NBS1 (MRN) complex

Organism: Populus trichocarpa
Source: MapMan bin assignment (PLAZA 5.0)

DNA damage response > homologous recombination repair (HR) > DNA resection MRE11-RAD50-NBS1 (MRN) complex > component MRE11 (1):
- LOC18095655 (double-strand break repair protein MRE11)

DNA damage response > homologous recombination repair (HR) > DNA resection MRE11-RAD50-NBS1 (MRN) complex > component RAD50 (1):
LOC7495838

DNA damage response > homologous recombination repair (HR) > DNA resection MRE11-RAD50-NBS1 (MRN) complex > component NBS1 (1):
LOC7474071

Identifier: 14.3.3
Parent bin: DNA damage response > homologous recombination repair (HR)
Child terms with annotated genes: DNA damage response > homologous recombination repair (HR) > DNA resection MRE11-RAD50-NBS1 (MRN) complex > component MRE11 (1); DNA damage response > homologous recombination repair (HR) > DNA resection MRE11-RAD50-NBS1 (MRN) complex > component RAD50 (1); DNA damage response > homologous recombination repair (HR) > DNA resection MRE11-RAD50-NBS1 (MRN) complex > component NBS1 (1)
